Organism: Lonicera japonica
Source: MapMan bin assignment (PLAZA 5.0)

Genes assigned to this bin (1):
- Lj6A804T67

MapMan bin: RNA processing > pre-mRNA splicing > U2-type-intron-specific major spliceosome > U4/U6 small nuclear ribonucleoprotein particle (snRNP) > protein factor (PRPF31)
Identifier: 16.2.1.3.3
Parent bin: RNA processing > pre-mRNA splicing > U2-type-intron-specific major spliceosome > U4/U6 small nuclear ribonucleoprotein particle (snRNP)
